Chromatin organisation > histone chaperone activities > FACT histone chaperone complex
Brassica oleracea, MapMan bin assignment (PLAZA 5.0)

Identifier: 12.2.2
Parent bin: Chromatin organisation > histone chaperone activities
Child terms with annotated genes: Chromatin organisation > histone chaperone activities > FACT histone chaperone complex > component SPT16 (2); Chromatin organisation > histone chaperone activities > FACT histone chaperone complex > component SSRP (2)

Chromatin organisation > histone chaperone activities > FACT histone chaperone complex > component SPT16 (2):
- BolC9t56451H
- BolC3t15827H

Chromatin organisation > histone chaperone activities > FACT histone chaperone complex > component SSRP (2):
BolC2t11547H, BolC7t44284H
